One subsystem of panAsp_v1 (panAsp-GEM), a genome-scale metabolic model of Aspergillus oryzae: 10 reactions and 9 genes.

1. CO2 plasma membrane transport
   CO2 [extracellular] ⇌ CO2 [cytoplasm]

2. H2O plasma membrane transport
   H2O [extracellular] ⇌ H2O [cytoplasm]

3. O2 plasma membrane transport
   oxygen [extracellular] → oxygen [cytoplasm]

4. H3PO4 plasma membrane transport
   phosphate [extracellular] → phosphate [cytoplasm]

5. H2SO3 plasma membrane transport
   sulfite [extracellular] → sulfite [cytoplasm]

6. Sulfate transporter
   sulfate [extracellular] → sulfate [cytoplasm]
   Genes: AO090003000798 or AO090009000456

7. Ammonium transporter
   NH3 [extracellular] → NH3 [cytoplasm]
   Genes: AO090001000707 or AO090038000314 or AO090026000749

8. Nitrate permease
   nitrate [extracellular] → nitrate [cytoplasm]
   Genes: AO090012000624;AO090012000623

9. Na+/H+ exchanger
   sodium [extracellular] ⇌ sodium [cytoplasm] + hydrogen [extracellular]
   Genes: AO090102000102

10. Potassium ion transporter
   hydrogen [extracellular] + potassium [extracellular] ⇌ potassium [cytoplasm]
   Genes: AO090011000734;AO090011000733 or AO090102000343

Genes: AO090003000798, AO090009000456, AO090001000707, AO090038000314, AO090026000749, AO090012000624;AO090012000623, AO090011000734;AO090011000733, AO090102000343, AO090102000102

Subsystem: Transport, plasma membrane (Other compounds)